Organism: Citrus clementina
Source: MapMan bin assignment (PLAZA 5.0)

Genes assigned to this bin (6):
- LOC18033158 (topless-related protein 2)
- LOC18036629 (protein TOPLESS)
- LOC18042933 (topless-related protein 3)
- LOC18050277 (protein TPR2)
- LOC18053986 (topless-related protein 1)
- LOC18054873 (topless-related protein 4)

MapMan bin: RNA biosynthesis > transcriptional regulation > transcriptional repression > transcriptional co-repressor (TPL/TPR)
Identifier: 15.5.51.1
Parent bin: RNA biosynthesis > transcriptional regulation > transcriptional repression
